Organism: Saccharothrix espanaensis DSM 44229, genome GCF_000328705.1 (Actinomycetota); 2 of 27 orthologous groups of one pathway present.

- GspO, Type II secretion system/type IV prepilin peptidase GspO/PulO/PilD (COG1989): BN6_RS30495 (WP_041314599.1, 189 aa)
- PilF, Type IV pilus assembly pilotin PilF, contains TPR repeats (COG3063): BN6_RS11145 (WP_015099723.1, 951 aa), BN6_RS19145 (WP_015101357.1, 911 aa), BN6_RS25085 (WP_015102564.1, 1067 aa)
Not found in this genome: EpsS (COG6003), FimT (COG4970), GspC (COG3031), GspD (COG1450), GspE (COG2804), GspF (COG1459), GspL (COG4972), GspM (COG3166), GspN (COG6001), GspO (COG2165), GspS (COG6002), ComE (COG4796), PulJ (COG4795), PilO (COG3167), FimV (COG3170), PilA (COG4969), PilE (COG4968), PilJ (COG6004), PilT (COG2805), PilV (COG4967), PilW (COG4966), PilX (COG4726), PilY1 (COG3419), PilX2 (COG6006), PilY2 (COG6005)

Pathway or system: Type II secretion/Type IV pili.
